Pathway: Flagellar assembly - Tetragenococcus koreensis
KEGG pathway tkr02040
Organism: Tetragenococcus koreensis (Prokaryotes > Bacteria > Bacilli > Tetragenococcus)
Derived from the reference map by orthology, which does not show that the pathway is active here.
Class: Cellular Processes > Cell motility

[Genes]
- C7K43_01655: ABC transporter substrate-binding protein [K02424]
- C7K43_01090: RNA polymerase sigma factor RpoD [K03086]
